(R)-mevalonate degradation in Urechidicola croceus

Class: Metabolic intermediate metabolism. Proteins placed by automatic annotation (unreviewed entries).

Sub-pathway: (S)-3-hydroxy-3-methylglutaryl-CoA from (R)-mevalonate
Step 1 of 1: hydroxymethylglutaryl-CoA reductase (EC 1.1.1.88). Genes: LPB138_07095 (A0A1D8P7A9)
  (R)-mevalonate + 2 NAD(+) + CoA = (3S)-3-hydroxy-3-methylglutaryl-CoA + 2 NADH + 2 H(+) [RHEA:14833]
